Organism: Oryza sativa ssp. japonica
Source: MapMan bin assignment (PLAZA 5.0)

Genes assigned to this bin (1):
- LOC4345797 (kinetochore protein NDC80 homolog)

MapMan bin: Cell cycle organisation > mitosis and meiosis > chromosome segregation > kinetochore proteins > NDC80 outer kinetochore complex > component NDC80
Identifier: 13.3.2.3.2.1
Parent bin: Cell cycle organisation > mitosis and meiosis > chromosome segregation > kinetochore proteins > NDC80 outer kinetochore complex
